# map04900 - Botrytis cinerea (gray mold)
KEGG pathway bfu04900
Organism: Botrytis cinerea (gray mold) (Eukaryotes > Fungi > Ascomycetes > Leotiomycetes)
Genes are placed on KEGG's reference pathway by orthology. The organism may not use every step.

[Genes]
- Bctgl1 (BCIN_08g02730): Bctgl1 [K01052; EC 3.1.1.13]
- Bcyju3 (BCIN_10g04900): Bcyju3 [K01054; EC 3.1.1.23]
- Bcfol2 (BCIN_02g03810): Bcfol2 [K01495; EC 3.5.4.16]
- BCIN_03g00960: hypothetical protein [K01495; EC 3.5.4.16]
- BCIN_06g01710: hypothetical protein [K01593; EC 4.1.1.28, 4.1.1.105]
- BCIN_16g04330: hypothetical protein [K03083; EC 2.7.11.26]
- BCIN_03g06600: hypothetical protein [K03283]
- BCIN_05g00180: hypothetical protein [K03283]
- BCIN_10g00300: hypothetical protein [K04079]
- bmp1 (BCIN_02g08170): Bmp1 [K04371; EC 2.7.11.24]
- Bcgb1 (BCIN_08g01420): Bcgb1 [K04536]
- bcg1 (BCIN_05g06770): Bcg1 [K04630]
- bcg3 (BCIN_15g03610): Bcg3 [K04630]
- Bcrpd3 (BCIN_05g02590): Bcrpd3 [K06067; EC 3.5.1.98]
- BCIN_01g11360: hypothetical protein [K07203; EC 2.7.11.1]
- BctubA (BCIN_01g08040): BctubA [K07375]
- Bcrgr1 (BCIN_07g04650): Bcrgr1 [K15156]
